Central Metabolism in Actinomyces nasicola KPR 1
Subsystem of EMBL GEMs Actinomyces nasicola KPR 1, a genome-scale metabolic model of Actinomyces nasicola KPR 1. It holds 3 reactions and 5 genes.
The model file names no subsystems; reactions are grouped by the subsystem or pathway that their identifiers have in BiGG, VMH, KEGG or MetaCyc, so a group may be only a fragment of its pathway.

1. Fumarate reductase / succinate dehydrogenase (irreversible) (periplasmic, membrane potential dissipating) (FRD2rpp)
   Menaquinone 8 [cytosol] + Succinate [cytosol] + 2 H+ [periplasm] → Fumarate [cytosol] + 2 H+ [cytosol] + Menaquinol 8 [cytosol]
   Genes: WP_092562938.1 and WP_092562941.1 and WP_092563293.1

2. Inositol 2-dehydrogenase (INS2D), EC 1.1.1.18
   Myo-Inositol + NAD+ → H+ + NADH + 2-Inosose  (cytosol)
   Genes: WP_092560911.1

3. Pyruvate,phosphate dikinase. (PPDK), EC 2.7.9.1
   ATP + Phosphate + Pyruvate → AMP + H+ + Phosphoenolpyruvate + Diphosphate  (cytosol)
   Genes: WP_092562141.1

Genes: WP_092562938.1, WP_092562941.1, WP_092563293.1, WP_092560911.1, WP_092562141.1